Oribacterium_sp._NK2B42_[OrispNK2B42_FD]-draft (thh32/MiMiC2): Bifidobacterium shunt
Organism: Oribacterium sp. NK2B42
24 reactions and 9 genes.

- ATP + Acetate ⇌ ADP + Acetylphosphate in the cytosol. ATP:acetate phosphotransferase (EC 2.7.2.15, 2.7.2.1), encoded by scaffold00007_44187_45380.
- 2-Phospho-D-glycerate ⇌ H2O + Phosphoenolpyruvate in the cytosol. 2-phospho-D-glycerate hydro-lyase (phosphoenolpyruvate-forming) (EC 4.2.1.11), encoded by scaffold00007_118965_120221.
- H+ + ADP + Phosphoenolpyruvate → ATP + Pyruvate in the cytosol. ATP:pyruvate 2-O-phosphotransferase (EC 2.7.1.40), encoded by scaffold00005_58180_59544.
- H+ + Phosphoenolpyruvate + GDP → Pyruvate + GTP in the cytosol. GTP:pyruvate 2-O-phosphotransferase (EC 2.7.1.40), encoded by scaffold00005_58180_59544.
- H+ + Phosphoenolpyruvate + CDP → Pyruvate + CTP in the cytosol. CTP:pyruvate 2-O-phosphotransferase (EC 2.7.1.40), encoded by scaffold00005_58180_59544.
- H+ + Phosphoenolpyruvate + UDP → Pyruvate + UTP in the cytosol. UTP:pyruvate 2-O-phosphotransferase (EC 2.7.1.40), encoded by scaffold00005_58180_59544.
- H+ + Phosphoenolpyruvate + IDP → Pyruvate + ITP in the cytosol. ITP:pyruvate 2-O-phosphotransferase (EC 2.7.1.40), encoded by scaffold00005_58180_59544.
- H+ + Phosphoenolpyruvate + dADP → Pyruvate + dATP in the cytosol. dATP:pyruvate 2-O-phosphotransferase (EC 2.7.1.40), encoded by scaffold00005_58180_59544.
- H+ + Phosphoenolpyruvate + dGDP → Pyruvate + dGTP in the cytosol. dGTP:pyruvate 2-O-phosphotransferase (EC 2.7.1.40), encoded by scaffold00005_58180_59544.
- H+ + Phosphoenolpyruvate + NDP → Pyruvate + NTP in the cytosol. NTP:pyruvate O2-phosphotransferase (EC 2.7.1.40), encoded by scaffold00005_58180_59544.
- 2-Phospho-D-glycerate ⇌ 3-Phosphoglycerate in the cytosol. 2-Phospho-D-glycerate 2,3-phosphomutase (EC 5.4.2.12), encoded by scaffold00042_4792_6324.
- ATP + 3-Phosphoglycerate ⇌ ADP + 1,3-Bisphospho-D-glycerate in the cytosol. ATP:3-phospho-D-glycerate 1-phosphotransferase (EC 2.7.2.3), encoded by scaffold00001_302545_303747.
- Phosphate + NAD + Glyceraldehyde3-phosphate ⇌ H+ + NADH + 1,3-Bisphospho-D-glycerate in the cytosol. D-Glyceraldehyde-3-phosphate:NAD+ oxidoreductase(phosphorylating) (EC 1.2.1.12), encoded by scaffold00001_301289_302299 or scaffold00050_13573_12566.
- 3-Phospho-D-erythronate ⇌ H2O + Phosphoenol-4-deoxy-3-tetrulosonate in the cytosol. 3-Phospho-D-erythronate hydro-lyase (EC 4.2.1.11), encoded by scaffold00007_118965_120221.
- D-fructose-6-phosphate + Glyceraldehyde3-phosphate ⇌ D-Xylulose5-phosphate + D-Erythrose4-phosphate in the cytosol. D-Fructose 6-phosphate:D-glyceraldehyde-3-phosphate glycolaldehyde transferase (EC 2.2.1.1), encoded by scaffold00011_55321_56232.
- Glyceraldehyde3-phosphate + Sedoheptulose7-phosphate ⇌ ribose-5-phosphate + D-Xylulose5-phosphate in the cytosol. Sedoheptulose-7-phosphate:D-glyceraldehyde-3-phosphate glycolaldehyde transferase (EC 2.2.1.1), encoded by scaffold00011_55321_56232.
- ribose-5-phosphate + Aminofructose 6-phosphate ⇌ Sedoheptulose7-phosphate + Iminoerythrose 4-phosphate in the cytosol. sedoheptulose-7-phosphate:D-glyceraldehyde-3-phosphate glycolaldehydetransferase (EC 2.2.1.1), encoded by scaffold00011_55321_56232.
- Glyceraldehyde3-phosphate + Sedoheptulose7-phosphate ⇌ D-fructose-6-phosphate + D-Erythrose4-phosphate in the cytosol. sedoheptulose-7-phosphate:D-glyceraldehyde-3-phosphate glyceronetransferase (EC 2.2.1.2), encoded by scaffold00012_57240_57878.
- Glyceraldehyde3-phosphate + 6-O-phosphonato-beta-D-fructofuranose ⇌ D-Xylulose5-phosphate + D-Erythrose4-phosphate in the cytosol. beta-D-Fructose 6-phosphate:D-glyceraldehyde-3-phosphate glycolaldehyde transferase (EC 2.2.1.1), encoded by scaffold00011_55321_56232.
- D-Xylulose5-phosphate + TPP ⇌ Glyceraldehyde3-phosphate + 2-(1,2-Dihydroxyethyl)-TPP in the cytosol. D-xylulose-5-phosphate:thiamin diphosphate glycolaldehydetransferase (EC 2.2.1.1), encoded by scaffold00011_55321_56232.
- Glyceraldehyde3-phosphate + Sedoheptulose7-phosphate ⇌ D-Xylulose5-phosphate + alpha-D-Ribose 5-phosphate in the cytosol. Sedoheptulose-7-phosphate:D-glyceraldehyde-3-phosphate glycolaldehyde transferase (EC 2.2.1.1), encoded by scaffold00011_55321_56232.
- Aminofructose 6-phosphate + alpha-D-Ribose 5-phosphate ⇌ Sedoheptulose7-phosphate + Iminoerythrose 4-phosphate in the cytosol. sedoheptulose-7-phosphate:D-glyceraldehyde-3-phosphate glycolaldehydetransferase (EC 2.2.1.1), encoded by scaffold00011_55321_56232.
- Sedoheptulose7-phosphate + TPP ⇌ ribose-5-phosphate + 2-(1,2-Dihydroxyethyl)-TPP in the cytosol. D-Sedoheptulose-7-phosphate:thiamin diphosphate glycolaldehydetransferase (EC 2.2.1.1), encoded by scaffold00011_55321_56232.
- Sedoheptulose7-phosphate + TPP ⇌ 2-(1,2-Dihydroxyethyl)-TPP + alpha-D-Ribose 5-phosphate in the cytosol. D-Sedoheptulose-7-phosphate:thiamin diphosphate glycolaldehydetransferase (EC 2.2.1.1), encoded by scaffold00011_55321_56232.

Genes: scaffold00005_58180_59544, scaffold00007_44187_45380, scaffold00007_118965_120221, scaffold00001_301289_302299, scaffold00050_13573_12566, scaffold00011_55321_56232, scaffold00001_302545_303747, scaffold00042_4792_6324, scaffold00012_57240_57878